# Lipid metabolism > sphingolipid biosynthesis > serine C-palmitoyltransferase complex > catalytic subunit LCB1

Organism: Trifolium pratense
Source: MapMan bin assignment (PLAZA 5.0)

Genes assigned to this bin (2):
- TPR.G3789
- TPR.G18000

Identifier: 5.4.1.1
Parent bin: Lipid metabolism > sphingolipid biosynthesis > serine C-palmitoyltransferase complex
